Organism: Prasinoderma coloniale
Source: MapMan bin assignment (PLAZA 5.0)

Genes assigned to this bin (1):
- PRCOL_00001035

MapMan bin: Vesicle trafficking > post-Golgi trafficking > vesicle tethering > GARP/EARP complexes > GARP-specific component VPS54
Identifier: 22.3.4.8.4
Parent bin: Vesicle trafficking > post-Golgi trafficking > vesicle tethering > GARP/EARP complexes
